UMP biosynthesis via de novo pathway in Fusarium phyllophilum

Class: Pyrimidine metabolism. Proteins placed by automatic annotation (unreviewed entries).

Sub-pathway: (S)-dihydroorotate from bicarbonate
Step 2 of 3: aspartate carbamoyltransferase (EC 2.1.3.2); carbamoyl-phosphate synthase (glutamine-hydrolyzing) (EC 6.3.5.5); carbamoyl-phosphate synthase (ammonia) (EC 6.3.4.16); glutaminase (EC 3.5.1.2). Genes: FPHYL_1805 (A0A8H5KC31)
  carbamoyl phosphate + L-aspartate = N-carbamoyl-L-aspartate + phosphate + H(+) [RHEA:20013]
  hydrogencarbonate + L-glutamine + 2 ATP + H2O = carbamoyl phosphate + L-glutamate + 2 ADP + phosphate + 2 H(+) [RHEA:18633]
  hydrogencarbonate + NH4(+) + 2 ATP = carbamoyl phosphate + 2 ADP + phosphate + 2 H(+) [RHEA:18029]
  L-glutamine + H2O = L-glutamate + NH4(+) [RHEA:15889]

Sub-pathway: UMP from orotate
Step 1 of 2: orotate phosphoribosyltransferase (EC 2.4.2.10). Genes: FPHYL_12435 (A0A8H5IMY1)
  orotidine 5'-phosphate + diphosphate = orotate + 5-phospho-alpha-D-ribose 1-diphosphate [RHEA:10380]

Not placed at a step:
Other members. Genes: FPHYL_9502 (A0A8H5JBA1), FPHYL_2426 (A0A8H5K789)
